Organism: Schrenkiella parvula
Source: MapMan bin assignment (PLAZA 5.0)

Genes assigned to this bin (3):
- Sp2g08890
- Sp1g02810
- Sp2g08900

MapMan bin: External stimuli response > toxic compounds > arsenic > glutathione-mediated detoxification > phytochelatin synthase (PCS)
Identifier: 26.7.2.3.1
Parent bin: External stimuli response > toxic compounds > arsenic > glutathione-mediated detoxification
